Organism: Lophiotrema nucula. Proteins placed by automatic annotation (unreviewed entries).

Member: tetrahydrofolate synthase (EC 6.3.2.17). Genes: BDV96DRAFT_651080 (A0A6A5YTH6), BDV96DRAFT_682827 (A0A6A5ZRZ0)
  (6S)-5,6,7,8-tetrahydrofolyl-(gamma-L-Glu)(n) + L-glutamate + ATP = (6S)-5,6,7,8-tetrahydrofolyl-(gamma-L-Glu)(n+1) + ADP + phosphate + H(+) [RHEA:10580]
Other members. Genes: BDV96DRAFT_489359 (A0A6A5ZF02)

Pathway: tetrahydrofolylpolyglutamate biosynthesis (cofactor biosynthesis) in Lophiotrema nucula.
